EMBL GEMs Sphingopyxis flava R11H: genome-scale metabolic model of Sphingopyxis flava R11H
Built automatically with CarveMe from the RefSeq genome (Machado et al. 2018, PMID 30192979).

The model has 1505 reactions, 1109 metabolites and 676 genes. Metabolites by compartment: cytosol 802, periplasm 176, extracellular space 131.
The model file names no subsystems; reactions are grouped by the subsystem or pathway that their identifiers have in BiGG, VMH, KEGG or MetaCyc, so a group may be only a fragment of its pathway.

Subsystems (reactions, genes):
- Exchange and demand reactions: 137, 0
- Cofactor and Prosthetic Group Biosynthesis: 132, 92
- Cell Envelope Biosynthesis: 110, 43
- Glycerophospholipid metabolism: 107, 21
- Transport, Inner Membrane: 106, 32
- Nucleotide Salvage Pathway: 75, 35
- Alternate Carbon Metabolism: 70, 46
- Transport, Outer Membrane Porin: 59, 4
- Membrane Lipid Metabolism: 56, 37
- Transport: 41, 21
- Transport, extracellular: 32, 19
- Arginine and proline metabolism: 28, 23
- Murein Recycling: 27, 19
- Inorganic Ion Transport and Metabolism: 27, 23
- Transport, Outer Membrane: 26, 6
- Oxidative Phosphorylation: 25, 29
- PHAs Metabolism: 24, 3
- Purine and Pyrimidine Biosynthesis: 21, 20
- Tyrosine, Tryptophan, and Phenylalanine Metabolism: 20, 21
- Reactions with no subsystem: 19, 12
- Methionine Metabolism: 18, 14
- Valine, leucine, and isoleucine metabolism: 17, 13
- Glycolysis / Gluconeogenesis: 17, 17
- Lysine metabolism: 16, 7
- Histidine metabolism: 15, 16
- Cysteine Metabolism: 13, 26
- Threonine and Lysine Metabolism: 13, 18
- Pentose phosphate pathway: 12, 10
- Murein Biosynthesis: 12, 8
- Citric Acid Cycle: 11, 12
- Folate Metabolism: 11, 9
- Membrane Metabolism: 10, 1
- Amino acids and related molecules: 9, 6
- Glycine and Serine Metabolism: 8, 13
- Pyruvate metabolism: 7, 8
- Alanine and Aspartate Metabolism: 7, 9
- Anaplerotic Reactions: 7, 8
- Tyrosine metabolism: 6, 5
- Vitamins and Cofactor Biosynthesis: 6, 4
- Fatty acid activation: 6, 8
- 4 hydroxyphenylacetate catabolism: 5, 1
- Lipids: 5, 3
- Nitrogen metabolism: 5, 5
- Methylglyoxal Metabolism: 5, 4
- Glutamate metabolism: 5, 7
- Amino Acid Metabolism: 4, 5
- Aromatic Compounds Degradation, B Ketoadipate pathway: 4, 5
- Valine, leucine and isoleucine degradation: 4, 4
- Central Metabolism: 4, 8
- Carbohydrates and related molecules: 4, 2
- Glycine, serine, alanine, and threonine metabolism: 4, 4
- Fatty Acid Degradation: 3, 7
- Butanoate metabolism: 3, 2
- Lysine biosynthesis: 3, 2
- TCA cycle: 3, 2
- Aromatic Compound degradation: 3, 2
- Nucleotides and nucleic acids: 3, 3
- Polyprenyl Metabolism: 3, 2
- Fatty Acid Metabolism: 3, 0
- Nucleotide Metabolism: 2, 2
- Nucleotides: 2, 3
- Redox Metabolism: 2, 2
- Sulfur metabolism: 2, 3
- Glycine, serine and threonine metabolism: 2, 0
- Aromatic Compounds Degradation, Toluene Pathway: 2, 1
- Purine metabolism: 2, 0
- Folate biosynthesis: 2, 1
- Riboflavin metabolism: 2, 2
- Respiratory chain: 2, 3
- Galactose metabolism: 2, 0
- Putative Transporters: 2, 0
- Fructose and mannose metabolism: 2, 1
- Membrane bioenergetics: 2, 1
- Biomass and maintenance functions: 2, 2
- Gluconeogenesis: 2, 1
- Respiration: 2, 2
- Pentose and glucuronate interconversions: 2, 1
- Benzoate degradation: 1, 2
- Aminosugars metabolism: 1, 0
- Coenzymes and prosthetic groups: 1, 1
- IMP Biosynthesis: 1, 2
- Glycerolipid metabolism: 1, 2
- Other Amino Acid Metabolism: 1, 3
- Alternate Carbon and Nitrogen source, Amines and Polyamines Metabolism: 1, 1
- Pyrimidine metabolism: 1, 1
- UTP/CTP de novo Synthesis: 1, 1
- Tetrahydrobiopterin: 1, 0
- Fatty acid synthesis: 1, 0
- Methane metabolism: 1, 2
- Glyoxylate Metabolism: 1, 0
- Glyoxylate and dicarboxylate metabolism: 1, 3
- Calvin cycle/Pentose phosphate pathway: 1, 1
- Glutathione metabolism: 1, 1
- Channel-type facilitator: 1, 3
- Anaplerotic Pathway: 1, 0
- Starch and sucrose metabolism: 1, 1
- Inositol phosphate metabolism: 1, 0
- 1 2 Propanediol Catabolism: 1, 1
- Inositol Metabolism: 1, 1
- NAD Metabolism: 1, 1
- Other: 1, 0
- Homogentisate Pathway: 1, 1
- Propanoate metabolism: 1, 1
- Secondary transporters: 1, 1
- Cofactor Metabolism: 1, 0
- Oxidoreduction of electron transfer metabolites: 1, 1
- Energy Metabolism: 1, 1
- SUC transport: 1, 0
- Cofactor and Prosthetic Group Metabolism: 1, 2
- Thiamine metabolism: 1, 0

Biomass reaction Biomass reaction: 0.000215957 10-Formyltetrahydrofolate + 0.497466 L-Alanine + 0.000215957 S-Adenosyl-L-methionine + 0.286451 L-Arginine + 0.233442 L-Asparagine + 0.233442 L-Aspartate + 52.4155 ATP + 0.00504062 Calcium + 0.00504062 Chloride + 0.000557809 Coenzyme A + 9.68419e-05 Co2+ + 0.129292 CTP + 0.000686609 Cu2+ + 0.0886878 L-Cysteine + 0.0253397 DATP + 0.0261638 DCTP + 0.0261638 DGTP + 0.0253397 DTTP + 0.000215957 Flavin adenine dinucleotide oxidized + 0.00650293 Fe2+ + 0.00756142 Fe3+ + 0.254849 L-Glutamine + 0.254849 L-Glutamate + 0.59329 Glycine + 0.208303 GTP + 47.0666 H2O + 0.0917461 L-Histidine + 0.281354 L-Isoleucine + 0.189029 Potassium + 0.436303 L-Leucine + 0.332324 L-Lysine + 0.148832 L-Methionine + 0.00840103 Magnesium + 0.000215957 5,10-Methylenetetrahydrofolate + 0.000669178 Mn2+ + 9.68419e-05 Menaquinol 8 + 0.00177318 Nicotinamide adenine dinucleotide + 0.000432883 Nicotinamide adenine dinucleotide phosphate + 0.179414 L-Phenylalanine + 0.214074 L-Proline + 0.000215957 Pyridoxal 5'-phosphate + 0.000215957 Riboflavin + 0.208977 L-Serine + 0.004201 Sulfate + 0.000215957 5,6,7,8-Tetrahydrofolate + 0.000215957 Thiamine diphosphate + 0.245675 L-Threonine + 0.0550478 L-Tryptophan + 0.133541 L-Tyrosine + 0.0968419 Undecaprenyl-diphospho-N-acetylmuramoyl-(N-acetylglucosamine)-L-ala-D-glu-meso-2,6-diaminopimeloyl-D-ala-D-ala + 0.139553 UTP + 0.409798 L-Valine + 0.000330231 Zinc => 52.2462 ADP + 52.2462 H+ + 52.242 Phosphate + 0.749462 Diphosphate